Organism: Solanum tuberosum
Source: MapMan bin assignment (PLAZA 5.0)

Genes assigned to this bin (2):
- Pain-1
- LOC102581558 (acid beta-fructofuranosidase)

MapMan bin: Carbohydrate metabolism > sucrose metabolism > degradation > invertase activities > acid beta-fructofuranosidase (VIN)
Identifier: 3.1.4.1.2
Parent bin: Carbohydrate metabolism > sucrose metabolism > degradation > invertase activities
